MapMan bin: Protein homeostasis > ubiquitin-proteasome system > ubiquitin-fold protein deconjugation > ubiquitin deconjugation > UBP deubiquitinase activities
Species: Physcomitrium patens
Database: MapMan bin assignment (MapMan store resource 542)
Identifier: 19.2.3.1.1
Parent bin: Protein homeostasis > ubiquitin-proteasome system > ubiquitin-fold protein deconjugation > ubiquitin deconjugation
Child terms with annotated genes: Protein homeostasis > ubiquitin-proteasome system > ubiquitin-fold protein deconjugation > ubiquitin deconjugation > UBP deubiquitinase activities > deubiquitinase (UBP1-2) (3); Protein homeostasis > ubiquitin-proteasome system > ubiquitin-fold protein deconjugation > ubiquitin deconjugation > UBP deubiquitinase activities > deubiquitinase (UBP25) (1); Protein homeostasis > ubiquitin-proteasome system > ubiquitin-fold protein deconjugation > ubiquitin deconjugation > UBP deubiquitinase activities > deubiquitinase (UBP26) (1); Protein homeostasis > ubiquitin-proteasome system > ubiquitin-fold protein deconjugation > ubiquitin deconjugation > UBP deubiquitinase activities > deubiquitinase (UBP27) (1); Protein homeostasis > ubiquitin-proteasome system > ubiquitin-fold protein deconjugation > ubiquitin deconjugation > UBP deubiquitinase activities > deubiquitinase (UBP3-4) (3); Protein homeostasis > ubiquitin-proteasome system > ubiquitin-fold protein deconjugation > ubiquitin deconjugation > UBP deubiquitinase activities > deubiquitinase (UBP6-7) (1); Protein homeostasis > ubiquitin-proteasome system > ubiquitin-fold protein deconjugation > ubiquitin deconjugation > UBP deubiquitinase activities > deubiquitinase (UBP12-13) (3); Protein homeostasis > ubiquitin-proteasome system > ubiquitin-fold protein deconjugation > ubiquitin deconjugation > UBP deubiquitinase activities > deubiquitinase (UBP15-21) (5); Protein homeostasis > ubiquitin-proteasome system > ubiquitin-fold protein deconjugation > ubiquitin deconjugation > UBP deubiquitinase activities > deubiquitinase (UBP22) (1); Protein homeostasis > ubiquitin-proteasome system > ubiquitin-fold protein deconjugation > ubiquitin deconjugation > UBP deubiquitinase activities > deubiquitinase (UBP23) (1); Protein homeostasis > ubiquitin-proteasome system > ubiquitin-fold protein deconjugation > ubiquitin deconjugation > UBP deubiquitinase activities > deubiquitinase (UBP24) (1)

Protein homeostasis > ubiquitin-proteasome system > ubiquitin-fold protein deconjugation > ubiquitin deconjugation > UBP deubiquitinase activities > deubiquitinase (UBP1-2) (3):
pp3c19_20640v3.1 pp3c22_11200v3.1 pp3c18_14990v3.1

Protein homeostasis > ubiquitin-proteasome system > ubiquitin-fold protein deconjugation > ubiquitin deconjugation > UBP deubiquitinase activities > deubiquitinase (UBP25) (1):
pp3c13_23560v3.1

Protein homeostasis > ubiquitin-proteasome system > ubiquitin-fold protein deconjugation > ubiquitin deconjugation > UBP deubiquitinase activities > deubiquitinase (UBP26) (1):
pp3c16_5610v3.1

Protein homeostasis > ubiquitin-proteasome system > ubiquitin-fold protein deconjugation > ubiquitin deconjugation > UBP deubiquitinase activities > deubiquitinase (UBP27) (1):
- pp3c18_18540v3.1

Protein homeostasis > ubiquitin-proteasome system > ubiquitin-fold protein deconjugation > ubiquitin deconjugation > UBP deubiquitinase activities > deubiquitinase (UBP3-4) (3):
- pp3c3_10660v3.1
- pp3c13_10110v3.1
- pp3c3_10590v3.1

Protein homeostasis > ubiquitin-proteasome system > ubiquitin-fold protein deconjugation > ubiquitin deconjugation > UBP deubiquitinase activities > deubiquitinase (UBP6-7) (1):
- pp3c7_7460v3.1

Protein homeostasis > ubiquitin-proteasome system > ubiquitin-fold protein deconjugation > ubiquitin deconjugation > UBP deubiquitinase activities > deubiquitinase (UBP12-13) (3):
pp3c11_18780v3.1 pp3c15_15710v3.1 pp3c7_7420v3.1

Protein homeostasis > ubiquitin-proteasome system > ubiquitin-fold protein deconjugation > ubiquitin deconjugation > UBP deubiquitinase activities > deubiquitinase (UBP15-21) (5):
pp3c5_25690v3.1 pp3c11_21922v3.1 pp3c6_5860v3.1 pp3c7_3920v3.1 pp3c11_21920v3.1

Protein homeostasis > ubiquitin-proteasome system > ubiquitin-fold protein deconjugation > ubiquitin deconjugation > UBP deubiquitinase activities > deubiquitinase (UBP22) (1):
- pp3c7_13690v3.1

Protein homeostasis > ubiquitin-proteasome system > ubiquitin-fold protein deconjugation > ubiquitin deconjugation > UBP deubiquitinase activities > deubiquitinase (UBP23) (1):
- pp3c7_9250v3.1

Protein homeostasis > ubiquitin-proteasome system > ubiquitin-fold protein deconjugation > ubiquitin deconjugation > UBP deubiquitinase activities > deubiquitinase (UBP24) (1):
- pp3c16_4180v3.1
